A KEGG organism pathway
Organism: Pragia fontium (Prokaryotes > Bacteria > Enterobacteria > Pragia)
The steps and any description are KEGG's general ones. This genome's genes are matched to them by orthology.

## Reaction sequence 1
1) UDP => dUDP. dUDP + Thioredoxin disulfide + H2O <=> Thioredoxin + UDP (R02018, EC 1.17.4.1). Catalysed by ribonucleoside-diphosphate reductase alpha chain: QQ39_11940; ribonucleoside-diphosphate reductase beta chain: QQ39_11945.
2) dUDP <=> dUTP. ATP + dUDP <=> ADP + dUTP (R02331, EC 2.7.4.6). Catalysed by nucleoside-diphosphate kinase: QQ39_13625.
3) dUTP => dUMP. dUTP + H2O <=> dUMP + Diphosphate (R02100, EC 3.6.1.23). Catalysed by dUTP diphosphatase: QQ39_17100.
4) dUMP => dTMP. dUMP + 5,10-Methylenetetrahydrofolate <=> Dihydrofolate + dTMP (R02101, EC 2.1.1.45). Catalysed by thymidylate synthase: QQ39_14265.
5) dTMP => dTDP. ATP + dTMP <=> ADP + dTDP (R02094, EC 2.7.4.9). Catalysed by dTMP kinase: QQ39_09055.
6) dTDP <=> dTTP. ATP + dTDP <=> ADP + dTTP (R02093, EC 2.7.4.6). Catalysed by nucleoside-diphosphate kinase: QQ39_13625.

## Reaction sequence 2
1) UMP <=> UDP. ATP + UMP <=> ADP + UDP (R00158, EC 2.7.4.22). Catalysed by uridylate kinase: QQ39_14025.
2) UDP <=> UTP. ATP + UDP <=> ADP + UTP (R00156, EC 2.7.4.6). Catalysed by nucleoside-diphosphate kinase: QQ39_13625.
3) UTP => CTP. ATP + UTP + Ammonia <=> ADP + Orthophosphate + CTP (R00571, EC 6.3.4.2). Catalysed by CTP synthase: pyrG (QQ39_05420). Alternatively: ATP + UTP + L-Glutamine + H2O <=> ADP + Orthophosphate + CTP + L-Glutamate (R00573, EC 6.3.4.2). Catalysed by CTP synthase: pyrG.
4) CTP <=> CDP. ATP + CDP <=> ADP + CTP (R00570, EC 2.7.4.6). Catalysed by nucleoside-diphosphate kinase: QQ39_13625.

## Reaction sequence 3
1) ADP => dADP. dADP + Thioredoxin disulfide + H2O <=> Thioredoxin + ADP (R02017, EC 1.17.4.1). Catalysed by ribonucleoside-diphosphate reductase alpha chain: QQ39_11940; ribonucleoside-diphosphate reductase beta chain: QQ39_11945.
2) dADP => dATP. ATP + dADP <=> ADP + dATP (R01137, EC 2.7.4.6). Catalysed by nucleoside-diphosphate kinase: QQ39_13625.
3) New starting compound: GDP => dGDP. dGDP + Thioredoxin disulfide + H2O <=> GDP + Thioredoxin (R02019, EC 1.17.4.1). Catalysed by ribonucleoside-diphosphate reductase alpha chain: QQ39_11940; ribonucleoside-diphosphate reductase beta chain: QQ39_11945.
4) dGDP => dGTP. ATP + dGDP <=> ADP + dGTP (R01857, EC 2.7.4.6). Catalysed by nucleoside-diphosphate kinase: QQ39_13625.
5) New starting compound: CDP => dCDP. dCDP + Thioredoxin disulfide + H2O <=> Thioredoxin + CDP (R02024, EC 1.17.4.1). Catalysed by ribonucleoside-diphosphate reductase alpha chain: QQ39_11940; ribonucleoside-diphosphate reductase beta chain: QQ39_11945.
6) dCDP <=> dCTP. ATP + dCDP <=> ADP + dCTP (R02326, EC 2.7.4.6). Catalysed by nucleoside-diphosphate kinase: QQ39_13625.
7) New starting compound: UDP => dUDP. Reaction R02018 (QQ39_11940, QQ39_11945), as in step 1 of reaction sequence 1.
8) dUDP <=> dUTP. Reaction R02331 (QQ39_13625), as in step 2 of reaction sequence 1.

## Reaction sequence 4
1) L-Glutamine => Carbamoyl phosphate. 2 ATP + L-Glutamine + HCO3- + H2O <=> 2 ADP + Orthophosphate + L-Glutamate + Carbamoyl phosphate (R00575, EC 6.3.5.5). Catalysed by carbamoyl-phosphate synthase large subunit: carB (QQ39_04020); carbamoyl-phosphate synthase small subunit: QQ39_04015.
2) Carbamoyl phosphate => N-Carbamoyl-L-aspartate. Carbamoyl phosphate + L-Aspartate <=> Orthophosphate + N-Carbamoyl-L-aspartate (R01397, EC 2.1.3.2). Catalysed by aspartate carbamoyltransferase catalytic subunit: QQ39_14045.
3) N-Carbamoyl-L-aspartate <=> (S)-Dihydroorotate. (S)-Dihydroorotate + H2O <=> N-Carbamoyl-L-aspartate (R01993, EC 3.5.2.3). Catalysed by dihydroorotase: QQ39_08165, QQ39_14040.
4) (S)-Dihydroorotate <=> Orotate. (S)-Dihydroorotate + Quinone <=> Orotate + Hydroquinone (R01868, EC 1.3.5.2). Catalysed by dihydroorotate dehydrogenase: QQ39_11310.
5) Orotate + 5-Phospho-alpha-D-ribose 1-diphosphate <=> Orotidine 5'-phosphate. Orotidine 5'-phosphate + Diphosphate <=> Orotate + 5-Phospho-alpha-D-ribose 1-diphosphate (R01870, EC 2.4.2.10). Catalysed by orotate phosphoribosyltransferase: pyrE (QQ39_16825).
6) Orotidine 5'-phosphate => UMP. Orotidine 5'-phosphate <=> UMP + CO2 (R00965, EC 4.1.1.23). Catalysed by orotidine-5'-phosphate decarboxylase: QQ39_08240.

## Further reactions
* 3-Ureidopropionate => beta-Alanine. 3-Ureidopropionate + H2O <=> beta-Alanine + CO2 + Ammonia (R00905, EC 3.5.1.6). Catalysed by beta-ureidopropionase / N-carbamoyl-L-amino-acid hydrolase: QQ39_08065.
* (R)-3-Ureidoisobutyrate => (R)-3-Amino-2-methylpropanoate. (R)-3-Ureidoisobutyrate + H2O <=> (R)-3-Amino-2-methylpropanoate + CO2 + Ammonia (R04666, EC 3.5.1.6). Catalysed by beta-ureidopropionase / N-carbamoyl-L-amino-acid hydrolase: QQ39_08065.
* 3-Oxopropanoate => 3-Hydroxypropanoate. 3-Hydroxypropanoate + NADP+ <=> 3-Oxopropanoate + NADPH + H+ (R09289, EC 1.1.1.-). Catalysed by 3-hydroxy acid dehydrogenase / malonic semialdehyde reductase: QQ39_09430.
* Uracil => UMP. UMP + Diphosphate <=> Uracil + 5-Phospho-alpha-D-ribose 1-diphosphate (R00966, EC 2.4.2.9). Catalysed by uracil phosphoribosyltransferase: upp (QQ39_13340).
* UMP => Uridine. UMP + H2O <=> Uridine + Orthophosphate (R00963, EC 3.1.3.5). Catalysed by 5'-nucleotidase: QQ39_10265; 5'/3'-nucleotidase: surE (QQ39_05500).
* UMP => Uracil. UMP + H2O <=> Uracil + D-Ribose 5-phosphate (R12955, EC 3.2.2.10). Catalysed by pyrimidine/purine-5'-nucleotide nucleosidase: QQ39_14110.
* Uridine => Uracil. Uridine + H2O <=> Uracil + D-Ribose (R01080, EC 3.2.2.3). Catalysed by inosine/uridine nucleosidase: rihB (QQ39_07965).
* Uridine <=> Uracil. Uridine + Orthophosphate <=> Uracil + alpha-D-Ribose 1-phosphate (R01876, EC 2.4.2.2). Catalysed by pyrimidine-nucleoside phosphorylase: deoA (QQ39_16850); purine/pyrimidine-nucleoside phosphorylase: QQ39_09280.
* dUMP => dUDP. ATP + dUMP <=> ADP + dUDP (R02098, EC 2.7.4.9). Catalysed by dTMP kinase: QQ39_09055.
* dUMP => Deoxyuridine. dUMP + H2O <=> Deoxyuridine + Orthophosphate (R02102, EC 3.1.3.5, 3.1.3.89). Catalysed by 5'-nucleotidase: QQ39_10265; 5'/3'-nucleotidase: surE; 5'-deoxynucleotidase: QQ39_12135.
* Deoxyuridine <=> Uracil. Deoxyuridine + Orthophosphate <=> Uracil + 2-Deoxy-D-ribose 1-phosphate (R02484, EC 2.4.2.2). Catalysed by pyrimidine-nucleoside phosphorylase: deoA.
* dTMP => Thymidine. dTMP + H2O <=> Thymidine + Orthophosphate (R01569, EC 3.1.3.5, 3.1.3.89). Catalysed by 5'-nucleotidase: QQ39_10265; 5'/3'-nucleotidase: surE; 5'-deoxynucleotidase: QQ39_12135.
* dTMP => Thymine. dTMP + H2O <=> Thymine + 2-Deoxy-D-ribose 1-phosphate (R12956, EC 3.2.2.10). Catalysed by pyrimidine/purine-5'-nucleotide nucleosidase: QQ39_14110.
* Thymidine <=> Thymine + 2-Deoxy-D-ribose 1-phosphate. Thymidine + Orthophosphate <=> Thymine + 2-Deoxy-D-ribose 1-phosphate (R01570, EC 2.4.2.2). Catalysed by pyrimidine-nucleoside phosphorylase: deoA; purine/pyrimidine-nucleoside phosphorylase: QQ39_09280.
* dTTP => dTMP. dTTP + H2O <=> dTMP + Diphosphate (R11323, EC 3.6.1.9, 3.6.1.-). Catalysed by nucleoside triphosphate diphosphatase: mazG (QQ39_05415); nucleoside triphosphate pyrophosphatase: QQ39_15485.
* UTP => UMP. UTP + H2O <=> UMP + Diphosphate (R00662, EC 3.6.1.9, 3.6.1.-). Catalysed by nucleoside triphosphate diphosphatase: mazG; nucleoside triphosphate pyrophosphatase: QQ39_15485; UTP pyrophosphatase: QQ39_09260.
* UTP => dUTP. UTP + Formate <=> dUTP + CO2 + H2O (R11635, EC 1.1.98.6). Catalysed by ribonucleoside-triphosphate reductase (formate): QQ39_02635.
* CTP => CMP. CTP + H2O <=> CMP + Diphosphate (R00515, EC 3.6.1.65, 3.6.1.9, 3.6.1.-). Catalysed by nucleoside triphosphate diphosphatase: mazG; nucleoside triphosphate pyrophosphatase: QQ39_15485; (d)CTP diphosphatase: QQ39_11215.
* CMP => Cytosine. CMP + H2O <=> Cytosine + D-Ribose 5-phosphate (R00510, EC 3.2.2.10). Catalysed by pyrimidine/purine-5'-nucleotide nucleosidase: QQ39_14110.
* Cytosine => Uracil. Cytosine + H2O <=> Uracil + Ammonia (R00974, EC 3.5.4.1). Catalysed by cytosine/creatinine deaminase: QQ39_01450.
* Cytosine <=> Cytidine. Cytidine + Orthophosphate <=> Cytosine + alpha-D-Ribose 1-phosphate (R02296, EC 2.4.2.2). Catalysed by pyrimidine-nucleoside phosphorylase: deoA; purine/pyrimidine-nucleoside phosphorylase: QQ39_09280.
* CMP => Cytidine. CMP + H2O <=> Cytidine + Orthophosphate (R00511, EC 3.1.3.5). Catalysed by 5'-nucleotidase: QQ39_10265; 5'/3'-nucleotidase: surE.
* CMP <=> CDP. ATP + CMP <=> ADP + CDP (R00512, EC 2.7.4.25). Catalysed by CMP/dCMP kinase: QQ39_11415.
* dCTP => dCMP. dCTP + H2O <=> dCMP + Diphosphate (R01668, EC 3.6.1.65). Catalysed by (d)CTP diphosphatase: QQ39_11215.
* dCMP => dUMP. dCMP + H2O <=> dUMP + Ammonia (R01663, EC 3.5.4.12). Catalysed by dCMP deaminase: QQ39_15635.
* dCMP => Deoxycytidine. dCMP + H2O <=> Deoxycytidine + Orthophosphate (R01664, EC 3.1.3.5, 3.1.3.89). Catalysed by 5'-nucleotidase: QQ39_10265; 5'/3'-nucleotidase: surE; 5'-deoxynucleotidase: QQ39_12135.
* dCMP <=> dCDP. ATP + dCMP <=> ADP + dCDP (R01665, EC 2.7.4.25). Catalysed by CMP/dCMP kinase: QQ39_11415.
* 2'-Deoxy-5-hydroxymethylcytidine-5'-diphosphate => 2'-Deoxy-5-hydroxymethylcytidine-5'-triphosphate. 2'-Deoxy-5-hydroxymethylcytidine-5'-diphosphate + ATP <=> 2'-Deoxy-5-hydroxymethylcytidine-5'-triphosphate + ADP (R00139, EC 2.7.4.6). Catalysed by nucleoside-diphosphate kinase: QQ39_13625.
* dCTP => dUTP. dCTP + H2O <=> dUTP + Ammonia (R02325, EC 3.5.4.13). Catalysed by dCTP deaminase: QQ39_11740.
* CTP => dCTP. CTP + Formate <=> dCTP + CO2 + H2O (R11636, EC 1.1.98.6). Catalysed by ribonucleoside-triphosphate reductase (formate): QQ39_02635.
* 5-Methylcytosine => Thymine. 5-Methylcytosine + H2O <=> Thymine + Ammonia (R01411, EC 3.5.4.1). Catalysed by cytosine/creatinine deaminase: QQ39_01450.
* 2',3'-Cyclic UMP => 3'-UMP. 2',3'-Cyclic UMP + H2O <=> 3'-UMP (R03538, EC 3.1.4.16). Catalysed by 2',3'-cyclic-nucleotide 2'-phosphodiesterase / 3'-nucleotidase: cpdB (QQ39_16860).
* 3'-UMP => Uridine. 3'-UMP + H2O <=> Uridine + Orthophosphate (R01877, EC 3.1.3.6). Catalysed by 2',3'-cyclic-nucleotide 2'-phosphodiesterase / 3'-nucleotidase: cpdB; 5'/3'-nucleotidase: surE.
* 2',3'-Cyclic CMP => 3'-CMP. 2',3'-Cyclic CMP + H2O <=> 3'-CMP (R03929, EC 3.1.4.16). Catalysed by 2',3'-cyclic-nucleotide 2'-phosphodiesterase / 3'-nucleotidase: cpdB.
* 3'-CMP => Cytidine. 3'-CMP + H2O <=> Cytidine + Orthophosphate (R02370, EC 3.1.3.6). Catalysed by 2',3'-cyclic-nucleotide 2'-phosphodiesterase / 3'-nucleotidase: cpdB; 5'/3'-nucleotidase: surE.

Name of this pathway: Pyrimidine metabolism - Pragia fontium
KEGG pathway pfq00240
Class: Metabolism > Nucleotide metabolism

## Modules complete in this genome
* Pyrimidine ribonucleotide biosynthesis, UMP => UDP/UTP,CDP/CTP (M00052)
* Deoxyribonucleotide biosynthesis, ADP/GDP/CDP/UDP => dATP/dGTP/dCTP/dUTP (M00053)
* Pyrimidine deoxyribonucleotide biosynthesis, UDP => dTTP (M00938)
